A KEGG organism pathway
Organism: Oncorhynchus tshawytscha (Chinook salmon) (Eukaryotes > Animals > Fishes > other Teleostei)
Genes are placed on KEGG's reference pathway by orthology. The organism may not use every step.

## Reaction sequence 1
(1) alpha-D-Glucose => alpha-D-Glucose 6-phosphate. ATP + alpha-D-Glucose <=> ADP + alpha-D-Glucose 6-phosphate (R01786, EC 2.7.1.1, 2.7.1.2). Catalysed by hexokinase: 112224663, 112248649, hk1 (112257180), hkdc1 (112257193), 112257904, 112262692, 112265239; glucokinase: 112248784, 112262625. Alternatively: alpha-D-Glucose + ADP <=> alpha-D-Glucose 6-phosphate + AMP (R09085, EC 2.7.1.147). Catalysed by ADP-dependent glucokinase: adpgk (112218305), 112247270, adpgk2 (112256514).
(2) alpha-D-Glucose 6-phosphate <=> D-Fructose 6-phosphate (R13199, EC 5.3.1.9). Catalysed by glucose-6-phosphate isomerase: gpia (112218828), gpib (112249341), 112249607.
(3) D-Fructose 6-phosphate => D-Fructose 1,6-bisphosphate. ATP + D-Fructose 6-phosphate <=> ADP + D-Fructose 1,6-bisphosphate (R00756, EC 2.7.1.11). Catalysed by 6-phosphofructokinase 1: 112215241, pfkpa (112215578), pfkmb (112217659), 112221653, pfkla (112225685), 112226989, 112254591, 112260420.
(4) D-Fructose 1,6-bisphosphate <=> Glycerone phosphate + D-Glyceraldehyde 3-phosphate (R01068, EC 4.1.2.13). Catalysed by fructose-bisphosphate aldolase, class I: 112220781, aldoab (112223836), 112224074, aldocb (112231468), 112252008, aldoaa (112252017), 112256106, 112265524, 112267093.
(5) Glycerone phosphate <=> D-Glyceraldehyde 3-phosphate. D-Glyceraldehyde 3-phosphate <=> Glycerone phosphate (R01015, EC 5.3.1.1). Catalysed by triosephosphate isomerase (TIM): 112223111, 112233277, 112246553, 112264816.
(6) D-Glyceraldehyde 3-phosphate <=> 3-Phospho-D-glyceroyl phosphate. D-Glyceraldehyde 3-phosphate + Orthophosphate + NAD+ <=> 3-Phospho-D-glyceroyl phosphate + NADH + H+ (R01061, EC 1.2.1.12). Catalysed by glyceraldehyde 3-phosphate dehydrogenase (phosphorylating): 112222720, 112229842, gapdh (112249064), 112264824, 112264825; glyceraldehyde-3-phosphate dehydrogenase (phosphorylating), spermatogenic: 112227198, 112245882.
(7) 3-Phospho-D-glyceroyl phosphate <=> 3-Phospho-D-glycerate. ATP + 3-Phospho-D-glycerate <=> ADP + 3-Phospho-D-glyceroyl phosphate (R01512, EC 2.7.2.3). Catalysed by phosphoglycerate kinase: 112228534, 112257913.
(8) 3-Phospho-D-glycerate <=> 2-Phospho-D-glycerate. 2-Phospho-D-glycerate <=> 3-Phospho-D-glycerate (R01518, EC 5.4.2.11). Catalysed by 2,3-bisphosphoglycerate-dependent phosphoglycerate mutase: 112220385, 112230947, 112247664, 112256652, pgam1b (112263366); bisphosphoglycerate/phosphoglycerate mutase: 112218898, 112252694.
(9) 2-Phospho-D-glycerate <=> Phosphoenolpyruvate. 2-Phospho-D-glycerate <=> Phosphoenolpyruvate + H2O (R00658, EC 4.2.1.11). Catalysed by enolase 1/2/3: eno1b (112215351), 112216434, 112233275, 112237881, 112238319, 112242190, eno3 (112261943), 112264817, 121841328; enolase 4: eno4 (112254039).
(10) Phosphoenolpyruvate => Pyruvate. ATP + Pyruvate <=> ADP + Phosphoenolpyruvate (R00200, EC 2.7.1.40). Catalysed by pyruvate kinase: 112235745, 112236258, 112239737, 112247851, 112263654.

## Reaction sequence 2
(1) Oxaloacetate => Phosphoenolpyruvate. GTP + Oxaloacetate <=> GDP + Phosphoenolpyruvate + CO2 (R00431, EC 4.1.1.32). Catalysed by phosphoenolpyruvate carboxykinase (GTP): 112215306, pck2 (112227813), pck1 (112266975). Alternatively: ITP + Oxaloacetate <=> IDP + Phosphoenolpyruvate + CO2 (R00726, EC 4.1.1.32). Catalysed by phosphoenolpyruvate carboxykinase (GTP): 112215306, pck2, pck1.
(2) Phosphoenolpyruvate <=> 2-Phospho-D-glycerate. Reaction R00658 (eno1b, 112216434, 112233275, 112237881, 112238319, 112242190, eno3, 112264817, 121841328, eno4), as in step 9 of reaction sequence 1.
(3) 2-Phospho-D-glycerate <=> 3-Phospho-D-glycerate. Reaction R01518 (112220385, 112230947, 112247664, 112256652, pgam1b, 112218898, 112252694), as in step 8 of reaction sequence 1.
(4) 3-Phospho-D-glycerate <=> 3-Phospho-D-glyceroyl phosphate. Reaction R01512 (112228534, 112257913), as in step 7 of reaction sequence 1.
(5) 3-Phospho-D-glyceroyl phosphate <=> D-Glyceraldehyde 3-phosphate. Reaction R01061 (112222720, 112229842, gapdh, 112264824, 112264825, 112227198, 112245882), as in step 6 of reaction sequence 1.
(6) D-Glyceraldehyde 3-phosphate <=> Glycerone phosphate. Reaction R01015 (112223111, 112233277, 112246553, 112264816), as in step 5 of reaction sequence 1.
(7) Glycerone phosphate + D-Glyceraldehyde 3-phosphate <=> D-Fructose 1,6-bisphosphate. Reaction R01068 (112220781, aldoab, 112224074, aldocb, 112252008, aldoaa, 112256106, 112265524, 112267093), as in step 4 of reaction sequence 1.
(8) D-Fructose 1,6-bisphosphate => D-Fructose 6-phosphate. D-Fructose 1,6-bisphosphate + H2O <=> D-Fructose 6-phosphate + Orthophosphate (R00762, EC 3.1.3.11). Catalysed by fructose-1,6-bisphosphatase I: fbp1a (112239102), 112246230, 112249407, 112257426.

## Reaction sequence 3
(1) Pyruvate + Thiamin diphosphate => 2-(alpha-Hydroxyethyl)thiamine diphosphate. Pyruvate + Thiamin diphosphate <=> 2-(alpha-Hydroxyethyl)thiamine diphosphate + CO2 (R00014, EC 1.2.4.1). Catalysed by pyruvate dehydrogenase E1 component subunit alpha: 112215434, 112228906, 112231224, 112247524; pyruvate dehydrogenase E1 component subunit beta: 112234369, 112255377.
(2) 2-(alpha-Hydroxyethyl)thiamine diphosphate + Enzyme N6-(lipoyl)lysine <=> [Dihydrolipoyllysine-residue acetyltransferase] S-acetyldihydrolipoyllysine + Thiamin diphosphate (R03270, EC 1.2.4.1). Catalysed by pyruvate dehydrogenase E1 component subunit alpha: 112215434, 112228906, 112231224, 112247524; pyruvate dehydrogenase E1 component subunit beta: 112234369, 112255377.
(3) [Dihydrolipoyllysine-residue acetyltransferase] S-acetyldihydrolipoyllysine <=> Acetyl-CoA + Enzyme N6-(dihydrolipoyl)lysine. Acetyl-CoA + Enzyme N6-(dihydrolipoyl)lysine <=> CoA + [Dihydrolipoyllysine-residue acetyltransferase] S-acetyldihydrolipoyllysine (R02569, EC 2.3.1.12). Catalysed by pyruvate dehydrogenase E2 component (dihydrolipoyllysine-residue acetyltransferase): 112229064, 112237417.
- Alternative to steps 1-3: Pyruvate => Acetyl-CoA. Pyruvate + CoA + NAD+ <=> Acetyl-CoA + CO2 + NADH + H+ (R00209, EC 1.2.1.104). Catalysed by pyruvate dehydrogenase E1 component subunit alpha: 112215434, 112228906, 112231224, 112247524; pyruvate dehydrogenase E1 component subunit beta: 112234369, 112255377; dihydrolipoyl dehydrogenase: 112218211, 112221332; pyruvate dehydrogenase E2 component (dihydrolipoyllysine-residue acetyltransferase): 112229064, 112237417.
(4) Enzyme N6-(dihydrolipoyl)lysine <=> Enzyme N6-(lipoyl)lysine. Enzyme N6-(dihydrolipoyl)lysine + NAD+ <=> Enzyme N6-(lipoyl)lysine + NADH + H+ (R07618, EC 1.8.1.4). Catalysed by dihydrolipoyl dehydrogenase: 112218211, 112221332.

## Further reactions
- alpha-D-Glucose <=> beta-D-Glucose (R01602, EC 5.1.3.3). Catalysed by aldose 1-epimerase: galm (112255770).
- beta-D-Glucose => beta-D-Glucose 6-phosphate. ATP + beta-D-Glucose <=> ADP + beta-D-Glucose 6-phosphate (R01600, EC 2.7.1.1, 2.7.1.2). Catalysed by hexokinase: 112224663, 112248649, hk1, hkdc1, 112257904, 112262692, 112265239; glucokinase: 112248784, 112262625.
- beta-D-Glucose <=> beta-D-Glucose 6-phosphate. beta-D-Glucose + ADP <=> beta-D-Glucose 6-phosphate + AMP (R09086, EC 2.7.1.147). Catalysed by ADP-dependent glucokinase: adpgk, 112247270, adpgk2.
- alpha-D-Glucose 6-phosphate => alpha-D-Glucose. alpha-D-Glucose 6-phosphate + H2O <=> alpha-D-Glucose + Orthophosphate (R01788, EC 3.1.3.9). Catalysed by glucose-6-phosphatase: 112223541, 112224175, 112224176, g6pc3 (112224512), 112236295, 112258789.
- alpha-D-Glucose 6-phosphate <=> beta-D-Glucose 6-phosphate (R02739, EC 5.3.1.9). Catalysed by glucose-6-phosphate isomerase: gpia, gpib, 112249607.
- alpha-D-Glucose 6-phosphate <=> beta-D-Fructose 6-phosphate (R02740, EC 5.3.1.9). Catalysed by glucose-6-phosphate isomerase: gpia, gpib, 112249607.
- 3-Phospho-D-glyceroyl phosphate <=> 2,3-Bisphospho-D-glycerate (R01662, EC 5.4.2.4). Catalysed by bisphosphoglycerate/phosphoglycerate mutase: 112218898, 112252694.
- 2,3-Bisphospho-D-glycerate <=> 3-Phospho-D-glycerate. 2,3-Bisphospho-D-glycerate + Protein histidine <=> 3-Phospho-D-glycerate + Protein N(tau)-phospho-L-histidine (R01516, EC 5.4.2.11). Catalysed by bisphosphoglycerate/phosphoglycerate mutase: 112218898, 112252694.
- 2,3-Bisphospho-D-glycerate => 2-Phospho-D-glycerate. 2,3-Bisphospho-D-glycerate + H2O <=> 2-Phospho-D-glycerate + Orthophosphate (R09532, EC 3.1.3.80). Catalysed by multiple inositol-polyphosphate phosphatase / 2,3-bisphosphoglycerate 3-phosphatase: 112223438, 112224280, 112253031.
- Acetate => Acetyl-CoA. ATP + Acetate + CoA <=> AMP + Diphosphate + Acetyl-CoA (R00235, EC 6.2.1.1). Catalysed by acetyl-CoA synthetase: 112215859, 112222092, 112236688, 112238361, 112244522, acss1 (112252906).
- Acetaldehyde <=> Acetate. Acetaldehyde + NAD+ + H2O <=> Acetate + NADH + H+ (R00710, EC 1.2.1.3). Catalysed by aldehyde dehydrogenase (NAD+): aldh3a2b (112216717), 112227395, 112237680, 112239159, 112240293, 112245903, 112247463, 112256007, 112260528; aldehyde dehydrogenase family 9 member A1: aldh9a1a.1 (112251350), aldh9a1b (112260713); aldehyde dehydrogenase family 7 member A1: aldh7a1 (112220006).
- Acetaldehyde <=> Acetate. Acetaldehyde + NADP+ + H2O <=> Acetate + NADPH + H+ (R00711, EC 1.2.1.5). Catalysed by aldehyde dehydrogenase (NAD(P)+): 112226240, 112232681, aldh3b4 (112248242).
- (S)-Lactate <=> Pyruvate. (S)-Lactate + NAD+ <=> Pyruvate + NADH + H+ (R00703, EC 1.1.1.27). Catalysed by L-lactate dehydrogenase: 112214409, 112216795, ldha (112218403), 112218910, 112232342, ldhbb (112252702).
- Ethanol <=> Acetaldehyde. Ethanol + NADP+ <=> Acetaldehyde + NADPH + H+ (R00746, EC 1.1.1.2). Catalysed by alcohol dehydrogenase (NADP+): akr1a1b (112250333), 112251352, akr1a1a (112262809).
- Ethanol <=> Acetaldehyde. Ethanol + NAD+ <=> Acetaldehyde + NADH + H+ (R00754, EC 1.1.1.1). Catalysed by S-(hydroxymethyl)glutathione dehydrogenase / alcohol dehydrogenase: 112221040, 112261663.
- D-Glucose 1-phosphate <=> alpha-D-Glucose 6-phosphate (R00959, EC 5.4.2.2). Catalysed by phosphoglucomutase: 112250689, pgm1 (112251362), 112260229; phosphoglucomutase / phosphopentomutase: pgm2 (112242305), 121842589, 121843181.

## Compounds on the reference map, across all species
Pyruvate; Acetyl-CoA; D-Glucose; Acetate; Oxaloacetate; Thiamin diphosphate; Phosphoenolpyruvate; Acetaldehyde; D-Fructose 6-phosphate; D-Glucose 1-phosphate; Glycerone phosphate; D-Glyceraldehyde 3-phosphate; (S)-Lactate; 3-Phospho-D-glycerate; beta-D-Glucose; 3-Phospho-D-glyceroyl phosphate; alpha-D-Glucose; D-Fructose 1,6-bisphosphate; Ethanol; 2-Phospho-D-glycerate; alpha-D-Glucose 6-phosphate; 2,3-Bisphospho-D-glycerate; beta-D-Glucose 6-phosphate; Salicin; 2-(alpha-Hydroxyethyl)thiamine diphosphate; Arbutin; Arbutin 6-phosphate; Salicin 6-phosphate; Enzyme N6-(lipoyl)lysine; Enzyme N6-(dihydrolipoyl)lysine; [Dihydrolipoyllysine-residue acetyltransferase] S-acetyldihydrolipoyllysine

Name of this pathway: Glycolysis / Gluconeogenesis - Oncorhynchus tshawytscha (Chinook salmon)
KEGG pathway otw00010
Class: Metabolism > Carbohydrate metabolism

Glycolysis is the process of converting glucose into pyruvate and generating small amounts of ATP (energy) and NADH (reducing power). It is a central pathway that produces important precursor metabolites: six-carbon compounds of glucose-6P and fructose-6P and three-carbon compounds of glycerone-P, glyceraldehyde-3P, glycerate-3P, phosphoenolpyruvate, and pyruvate. Acetyl-CoA, another important precursor metabolite, is produced by oxidative decarboxylation of pyruvate. When the enzyme genes of this pathway are examined in completely sequenced genomes, the reaction steps of three-carbon compounds from glycerone-P to pyruvate form a conserved core module, which is found in almost all organisms and which sometimes contains operon structures in bacterial genomes. Gluconeogenesis is a synthesis pathway of glucose from noncarbohydrate precursors. It is essentially a reversal of glycolysis with minor variations of alternative paths.

## Modules complete in this genome
- Glycolysis, core module involving three-carbon compounds (M00002)
- Gluconeogenesis, oxaloacetate => fructose-6P (M00003)
- Glycolysis (Embden-Meyerhof pathway), glucose => pyruvate (M00001)
- Pyruvate oxidation, pyruvate => acetyl-CoA (M00307)

## Related pathways
- Citrate cycle (TCA cycle); Pentose phosphate pathway; Starch and sucrose metabolism; Pyruvate metabolism; Propanoate metabolism
